# Quorum sensing - Williamsoniiplasma luminosum
KEGG pathway elj02024
Organism: Williamsoniiplasma luminosum (Prokaryotes > Bacteria > Mycoplasmatota > Williamsoniiplasma)
Projected from a reference pathway through KEGG orthologs, so not all of it need apply to this organism.
Class: Cellular Processes > Cellular community - prokaryotes

Quorum sensing (QS) is a regulatory system that allows bacteria to share information about cell density and adjust gene expression accordingly. All QS bacteria produce and release chemical signal molecules called autoinducers (AIs) that increase in concentration as a function of cell density. The most commonly studied AIs belong to one of the following three categories: acylated homoserine lactones, also referred to as AI-1, used by Gram-negative bacteria; peptide signals, used by Gram-positive bacteria; and AI-2, used by both Gram-negative and Gram-positive bacteria. QS can be divided into at least 4 steps: production of AIs by the bacterial cell; release of AIs, either actively or passively, into the surrounding environment; recognition of AIs by specific receptors; and leading to changes in gene regulation once they exceed a threshold concentration. The processes controlled by QS include virulence, competence, conjugation, antibiotic production, motility, sporulation, and biofilm formation.

## Genes
- oppA (ELUMI_v1c07670): oligopeptide ABC transporter substrate-binding protein [K15580]
- oppB (ELUMI_v1c07710): oligopeptide ABC transporter permease [K15581]
- oppC (ELUMI_v1c07700): oligopeptide ABC transporter permease [K15582]
- oppD (ELUMI_v1c07690): oligopeptide ABC transporter ATP-binding protein [K15583]
- oppF (ELUMI_v1c07680): oligopeptide ABC transporter ATP-binding protein [K10823]
- yidC (ELUMI_v1c01620): membrane protein insertase YidC [K03217]
- secDF (ELUMI_v1c06380): bifunctional preprotein translocase subunit SecD/SecF [K12257]
- ELUMI_v1c01280: preprotein translocase subunit SecE [K03073]
- secG (ELUMI_v1c00610): preprotein translocase subunit SecG [K03075]
- secY (ELUMI_v1c02980): preprotein translocase subunit SecY [K03076]
- secA (ELUMI_v1c00900): preprotein translocase subunit SecA [K03070; EC 7.4.2.8]
- ftsY (ELUMI_v1c03690): signal recognition particle-docking protein FtsY [K03110]
- ffh (ELUMI_v1c07130): signal recognition particle protein [K03106; EC 3.6.5.4]
